Organism: Fluoribacter dumoffii. Proteins placed by automatic annotation (unreviewed entries).

Sub-pathway: N-formimidoyl-L-glutamate from L-histidine
Step 1 of 3: histidine ammonia-lyase (EC 4.3.1.3). Genes: hutH (NCTC11370_01682, A0A377GA66)
  L-histidine = trans-urocanate + NH4(+) [RHEA:21232]
Step 2 of 3: urocanate hydratase (EC 4.2.1.49). Genes: hutU (NCTC11370_01683, A0A377G9X5)
  4-imidazolone-5-propanoate = trans-urocanate + H2O [RHEA:13101]
Step 3 of 3: imidazolonepropionase (EC 3.5.2.7). Genes: hutI (NCTC11370_00831, A0A377G7H5)
  4-imidazolone-5-propanoate + H2O = N-formimidoyl-L-glutamate [RHEA:23660]

Sub-pathway: L-glutamate from N-formimidoyl-L-glutamate (hydrolase route)
Step 1 of 1: formimidoylglutamase (EC 3.5.3.8). Genes: hutG (NCTC11370_00826, A0A377G7G7)
  N-formimidoyl-L-glutamate + H2O = formamide + L-glutamate [RHEA:22492]

Pathway: L-histidine degradation into L-glutamate (amino-acid degradation) in Fluoribacter dumoffii.
